Pathway: beta-Lactam resistance - Erysipelotrichaceae bacterium I46
KEGG pathway erb01501
Organism: Erysipelotrichaceae bacterium I46 (Prokaryotes > Bacteria > other Bacillota > unclassified Erysipelotrichaceae)
Derived from the reference map by orthology, which does not show that the pathway is active here.
Class: Human Diseases > Drug resistance: antimicrobial

Interactions and regulation (reference wiring, genes placed by orthology)
- Key: -> activation, -| inhibition, => induced expression, =| repressed expression, --- binding, -+- dissociation, ..> indirect effect, -/- lost interaction, ... state change.
- beta-Lactam antibiotics -| A4V01_11540 [mrcA]/A4V01_11550 [mrcA]
- beta-Lactam antibiotics -> A4V01_05095 [oppA] group (A4V01_05095 [oppA], A4V01_05025 [oppB], A4V01_05030 [oppC], A4V01_05035 [oppD], A4V01_05040 [oppF]) (indirect effect)

Genes
- A4V01_05095: peptide-binding protein [K15580]
- A4V01_05025: peptide ABC transporter permease [K15581]
- A4V01_05030: diguanylate cyclase [K15582]
- A4V01_05035: ABC transporter ATP-binding protein [K15583]
- A4V01_05040: ABC transporter ATP-binding protein [K10823]
- A4V01_11540: penicillin-binding protein 2 [K05366; EC 2.4.99.28, 3.4.16.4]
- A4V01_11550: penicillin-binding protein [K05366; EC 2.4.99.28, 3.4.16.4]
